Lysine metabolism in Xanthomonas phaseoli pv. manihotis str. CIO151
Subsystem of Xam_BiGG_minimal_media (davidoctaviobotero/Xpm_metabolic_model), a genome-scale metabolic model of Xanthomonas phaseoli pv. manihotis str. CIO151. It holds 3 reactions and 2 genes.
The model file names no subsystems; reactions are grouped by the subsystem or pathway that their identifiers have in BiGG, VMH, KEGG or MetaCyc, so a group may be only a fragment of its pathway.

reaction | equation | compartment | EC | gene rule | PMID
AOXHEXCYCL: PPD2CSPp spontaneous cyclization reaction | 6-Amino-2-oxohexanoate => H2O + Delta1-Piperideine-2-carboxylate | cytosol | - | unknown gene | -
GLUTCOADHc: Glutaryl-CoA dehydrogenase (citosol) | Crotonoyl-CoA + FADH2 + CO2 <=> Glutaryl-CoA mitochondria + 2 H+ + FAD | cytosol | 1.3.8.6, 1.3.99.7 | 1185660.4.peg.1337 | -
LYSRC: Lysine racemase | L-Lysine <=> D-Lysine | cytosol | 5.1.1.5, 5.1.1.9 | 1185660.4.peg.1548 | -